Chorismate biosynthesis in Sphingosinicella soli

Class: Metabolic intermediate biosynthesis. Proteins placed by automatic annotation (unreviewed entries).

Sub-pathway: chorismate from D-erythrose 4-phosphate and phosphoenolpyruvate
Step 2 of 7: 3-dehydroquinate synthase (EC 4.2.3.4). Genes: aroB (GGQ98_001005, A0A7W7B1P6)
  7-phospho-2-dehydro-3-deoxy-D-arabino-heptonate = 3-dehydroquinate + phosphate [RHEA:21968]
Step 3 of 7: 3-dehydroquinate dehydratase (EC 4.2.1.10). Genes: aroQ (GGQ98_001491, A0A7W7B2J6)
  3-dehydroquinate = 3-dehydroshikimate + H2O [RHEA:21096]
Step 4 of 7: shikimate dehydrogenase (NADP(+)) (EC 1.1.1.25). Genes: aroE (GGQ98_002709, A0A7W7F6Z2)
  shikimate + NADP(+) = 3-dehydroshikimate + NADPH + H(+) [RHEA:17737]
Step 5 of 7: shikimate kinase (EC 2.7.1.71). Genes: aroK (GGQ98_001006, A0A7W7B1N5)
  shikimate + ATP = 3-phosphoshikimate + ADP + H(+) [RHEA:13121]
Step 6 of 7: 3-phosphoshikimate 1-carboxyvinyltransferase (EC 2.5.1.19). Genes: aroA (GGQ98_001376, A0A7W7F6N0)
  3-phosphoshikimate + phosphoenolpyruvate = 5-O-(1-carboxyvinyl)-3-phosphoshikimate + phosphate [RHEA:21256]
Step 7 of 7: chorismate synthase (EC 4.2.3.5). Genes: aroC (GGQ98_003378, A0A7W7FAI5)
  5-O-(1-carboxyvinyl)-3-phosphoshikimate = chorismate + phosphate [RHEA:21020]
